# Cyanoamino acid metabolism - Thermanaerosceptrum fracticalcis
KEGG pathway tfr00460
Organism: Thermanaerosceptrum fracticalcis (Prokaryotes > Bacteria > Clostridia > Thermanaerosceptrum)
The steps and any description are KEGG's general ones. This genome's genes are matched to them by orthology.
Class: Metabolism > Metabolism of other amino acids

## Reactions
Glycine <=> L-Serine. 5,10-Methylenetetrahydrofolate + Glycine + H2O <=> Tetrahydrofolate + L-Serine (R00945, EC 2.1.2.1). Catalysed by glycine hydroxymethyltransferase: BR63_12495.
